# DPP4
Organism: Gallus gallus

Ligands in cell-cell communication lists:
ADA (Adenosine deaminase): listed by ConnectomeDB2025; inferred from the human pair; PMID 15213224
CCL5: listed by ConnectomeDB2025; inferred from the human pair; PMID 9516414
FN1 (Fibronectin): listed by ConnectomeDB2025; inferred from the human pair; PMID 12716896